Exchange and demand reactions in Jeotgalibaca dankookensis EX 07
Subsystem of EMBL GEMs Jeotgalibaca dankookensis EX 07, a genome-scale metabolic model of Jeotgalibaca dankookensis EX 07. It holds 158 reactions.

Boundary reactions, extracellular space, both ways: (S)-Propane-1,2-diol; D-Glucose; H2O; 1,4-alpha-D-glucan; Meso-2,6-Diaminoheptanedioate; 2-Dehydro-D-gluconate; H+; 2-Oxobutanoate; L-Leucine; 3-Methylbutanoic acid; L-Alanine; Chloride; Dextrin; L Arabinitol; Acetoacetate; Acetaldehyde; Acetate; Choline; N-Acetylneuraminate; Phosphate; Riboflavin; R Acetoin; Ammonium; Adenine; D-Alanyl-D-alanine; L-Asparagine; L-Cysteine; D-Alanine; L-Glutamine; L-Serine; L-Threonine; L-Arginine; Allantoin; Cys-Gly; Maltose; Maltotriose; Starch n=1200 repeat units (300 repeat units amylose, 900 repeat units amylopectin, corresponds to potatoe starch); Amylose (n=300 repeat units, alpha-1,4-glc); D Arabinose; Fe3+; L-Lysine; Ornithine; L-Aspartate; Arsenite; Arsenate; Potassium; L-Proline; Cellobiose; Methanol; Alpha Methyl D glucoside; Beta Methylglucoside; Butanesulfonate; Butyrate (n-C4:0); Benzoate; Calcium; Cellulose (n=6 repeating units); Chorismate; Magnesium; Mn2+; Co2+; Zinc; Succinate; Formate; CO2; Coenzyme A; Cu2+; Cu+; O2; L-Glutamate; Cytidine; Diacetyl; Deoxycytidine; Deoxyribose; D-Serine; D-Galacturonate; Ethanolamine; Ethanol; H2; Fe2+; Fe-enterobactin; Folate; D-Fructose; Fumarate; D-Galactose; D-Glucosamine; Reduced glutathione; D Gluconate; D-Glucuronate; D-Glyceraldehyde; Glycine betaine; Glycolate; Glycogen (n=1500 repeat units) (glc alpha 1,4/6 glc); Glycerol; Oxidized glutathione; Hydrogen peroxide; Guanine; Hydrogen sulfide; L-Histidine; 4-Hydroxyphenylacetate; Hypoxanthine; Indole 3 acetaldehyde; L-Isoleucine; Isethionic acid; Lactose; L-alanine-L-glutamate; Two linked disacharide pentapeptide murein units (uncrosslinked, middle of chain); Two disacharide linked murein units, pentapeptide crosslinked tetrapeptide (A2pm->D-ala) (middle of chain); Two disacharide linked murein units, pentapeptide corsslinked tripeptide (A2pm->A2pm) (middle of chain); Three linked disacharide pentapeptide murein units (uncrosslinked, middle of chain); Three disacharide linked murein units (pentapeptide crosslinked tetrapeptide (A2pm->D-ala) tetrapeptide corsslinked tetrapeptide (A2pm->D-ala)) (middle of chain); Two disacharide linked murein units, tetrapeptide corsslinked tetrapeptide (A2pm->D-ala) (middle of chain); Three disacharide linked murein units (tetrapeptide crosslinked tetrapeptide (A2pm->D-ala) & tetrapeptide corsslinked tetrapeptide (A2pm->D-ala)) (middle of chain); Two linked disacharide pentapeptide and tetrapeptide murein units (uncrosslinked, middle of chain); Two linked disacharide tetrapeptide murein units (uncrosslinked, middle of chain); Two linked disacharide tetrapeptide and tripeptide murein units (uncrosslinked, middle of chain); Two linked disacharide pentapeptide and tripeptide murein units (uncrosslinked, middle of chain); Melibiose; L-Methionine; Undecaprenyl-diphospho-N-acetylmuramoyl-(N-acetylglucosamine)-L-ala-D-glu-meso-2,6-diaminopimeloyl-D-ala-D-ala; Undecaprenyl diphosphate; NMN; Nitrite; Nitrate; Uridine; Undecaprenyl diphosphate galactose-rhamnose-mannose-abequose-acetyl; Orotate; Phthiocerol dimycocerosate A (Mtb); (R)-Pantothenate; Propionate (n-C3:0); Putrescine; Pullulan (n=1200 repeat units, alpha-1,4 and alph-1,6 bounds); Pyridoxine; Pyruvate; Sulfate; L-Tryptophan; L-Valine; Raffinose; Spermidine; Urea; D-Ribose; Salmochelin-S4; Sulfite; Sulfur; Sucrose; Thiamin; Thymidine; Thymine; Trimethylamine; Trimethylamine N-oxide; Toluene.

Boundary reactions, extracellular space, both ways: Thiosulfate; Undecaprenyl phosphate; Uracil; Xanthine.

Boundary reactions, cytosol, leaves the system: 5'-deoxyribose; Lipoate (protein bound); (2R,4S)-2-methyl-2,3,3,4-tetrahydroxytetrahydrofuran; Oxamate.